# Protein biosynthesis > organelle machinery > mitochondrial ribosome > large ribosomal subunit proteome > component mtRPL9

Organism: Oryza sativa ssp. japonica
Source: MapMan bin assignment (PLAZA 5.0)

Genes assigned to this bin (1):
- LOC4339400 (uncharacterized LOC4339400)

Identifier: 17.7.1.1.9
Parent bin: Protein biosynthesis > organelle machinery > mitochondrial ribosome > large ribosomal subunit proteome
